Pathway: Cysteine and methionine metabolism - Methylovorus glucosotrophus
KEGG pathway mei00270
Organism: Methylovorus glucosotrophus (Prokaryotes > Bacteria > Betaproteobacteria > Methylovorus)
Genes are placed on KEGG's reference pathway by orthology. The organism may not use every step.
Class: Metabolism > Amino acid metabolism

[Cysteine biosynthesis, serine => cysteine (module M00021, complete in this genome)]
1. L-Serine <=> O-Acetyl-L-serine. L-Serine + Acetyl-CoA <=> O-Acetyl-L-serine + CoA (R00586, EC 2.3.1.30). Catalysed by serine O-acetyltransferase: Msip34_2155, Msip34_1845.
2. O-Acetyl-L-serine + Hydrogen sulfide => L-Cysteine. O-Acetyl-L-serine + Hydrogen sulfide <=> L-Cysteine + Acetate (R00897, EC 2.5.1.47). Catalysed by cysteine synthase: Msip34_0648.

[Methionine biosynthesis, aspartate => homoserine => methionine (module M00017, partly present)]
1. L-Aspartate => 4-Phospho-L-aspartate. ATP + L-Aspartate <=> ADP + 4-Phospho-L-aspartate (R00480, EC 2.7.2.4). Catalysed by aspartate kinase: Msip34_2194.
2. 4-Phospho-L-aspartate => L-Aspartate 4-semialdehyde. L-Aspartate 4-semialdehyde + Orthophosphate + NADP+ <=> 4-Phospho-L-aspartate + NADPH + H+ (R02291, EC 1.2.1.11). Catalysed by aspartate-semialdehyde dehydrogenase: Msip34_1550.
3. L-Aspartate 4-semialdehyde <=> L-Homoserine. L-Homoserine + NAD+ <=> L-Aspartate 4-semialdehyde + NADH + H+ (R01773, EC 1.1.1.3). Catalysed by homoserine dehydrogenase: Msip34_0875. Alternatively: L-Homoserine + NADP+ <=> L-Aspartate 4-semialdehyde + NADPH + H+ (R01775, EC 1.1.1.3). Catalysed by homoserine dehydrogenase: Msip34_0875.
4. L-Homoserine <=> O-Succinyl-L-homoserine. Succinyl-CoA + L-Homoserine <=> CoA + O-Succinyl-L-homoserine (R01777, EC 2.3.1.46). Catalysed by homoserine O-acetyltransferase/O-succinyltransferase: Msip34_2523.
5. O-Succinyl-L-homoserine => L-Cystathionine. Reaction R03260. No gene is listed for this step.
6. From the product of step 3: L-Homoserine => O-Phospho-L-homoserine. Reaction R01771. No gene is listed for this step.
7. O-Phospho-L-homoserine => L-Cystathionine. Reaction R13363. No gene is listed for this step.
8. L-Cystathionine => L-Homocysteine. L-Cystathionine + H2O <=> L-Homocysteine + Ammonia + Pyruvate (R01286, EC 4.4.1.13). Catalysed by cysteine-S-conjugate beta-lyase: Msip34_1430.
9. L-Homocysteine => L-Methionine. 5-Methyltetrahydrofolate + L-Homocysteine <=> Tetrahydrofolate + L-Methionine (R00946, EC 2.1.1.13). Catalysed by 5-methyltetrahydrofolate--homocysteine methyltransferase: Msip34_2584. Alternatively: 5-Methyltetrahydropteroyltri-L-glutamate + L-Homocysteine <=> Tetrahydropteroyltri-L-glutamate + L-Methionine (R04405, EC 2.1.1.14). Catalysed by 5-methyltetrahydropteroyltriglutamate--homocysteine methyltransferase: Msip34_1085.

[Methionine degradation (module M00035, partly present)]
1. L-Methionine => S-Adenosyl-L-methionine. Orthophosphate + Diphosphate + S-Adenosyl-L-methionine <=> ATP + L-Methionine + H2O (R00177, EC 2.5.1.6). Catalysed by S-adenosylmethionine synthetase: Msip34_0176.
2. S-Adenosyl-L-methionine => S-Adenosyl-L-homocysteine. S-Adenosyl-L-methionine + DNA cytosine <=> S-Adenosyl-L-homocysteine + 5-Methylcytosine in DNA (R04858, EC 2.1.1.37). Catalysed by DNA (cytosine-5)-methyltransferase 1: Msip34_2879, Msip34_1665.
3. S-Adenosyl-L-homocysteine => L-Homocysteine. S-Adenosyl-L-homocysteine + H2O <=> Adenosine + L-Homocysteine (R00192, EC 3.13.2.1). Catalysed by adenosylhomocysteinase: Msip34_0178.
4. L-Serine + L-Homocysteine => L-Cystathionine. Reaction R01290. No gene is listed for this step.

[Further reactions]
* S-Adenosylmethioninamine => 5'-Methylthioadenosine. S-Adenosylmethioninamine + Putrescine <=> 5'-Methylthioadenosine + Spermidine (R01920, EC 2.5.1.16). Catalysed by spermidine synthase: Msip34_0893.
* 5'-Methylthioadenosine => S-Methyl-5-thio-D-ribose 1-phosphate. 5'-Methylthioadenosine + Orthophosphate <=> Adenine + S-Methyl-5-thio-D-ribose 1-phosphate (R01402, EC 2.4.2.28). Catalysed by purine-nucleoside/S-methyl-5'-thioadenosine phosphorylase / adenosine deaminase: Msip34_1707.
* S-Methyl-5-thio-D-ribose 1-phosphate <=> S-Methyl-5-thio-D-ribulose 1-phosphate (R04420, EC 5.3.1.23). Catalysed by methylthioribose-1-phosphate isomerase: Msip34_0854.
* 2-Hydroxy-3-keto-5-methylthiopentenyl-1-phosphate => 1,2-Dihydroxy-5-(methylthio)pent-1-en-3-one. 2-Hydroxy-3-keto-5-methylthiopentenyl-1-phosphate + H2O <=> 1,2-Dihydroxy-5-(methylthio)pent-1-en-3-one + Orthophosphate (R07394, EC 3.1.3.87). Catalysed by 2-hydroxy-3-keto-5-methylthiopentenyl-1-phosphate phosphatase: Msip34_1204.
* Methanethiol => L-Methionine. O-Acetyl-L-homoserine + Methanethiol <=> L-Methionine + Acetate (R00651, EC 2.5.1.49). Catalysed by O-acetylhomoserine (thiol)-lyase: Msip34_1938.
* 5'-Methylthioadenosine => 5'-S-Methyl-5'-thioinosine. 5'-Methylthioadenosine + H2O <=> 5'-S-Methyl-5'-thioinosine + Ammonia (R09660, EC 3.5.4.31). Catalysed by 5-methylthioadenosine/S-adenosylhomocysteine deaminase: Msip34_1680.
* 5'-S-Methyl-5'-thioinosine => S-Methyl-5-thio-D-ribose 1-phosphate. 5'-S-Methyl-5'-thioinosine + Orthophosphate <=> Hypoxanthine + S-Methyl-5-thio-D-ribose 1-phosphate (R09668, EC 2.4.2.44). Catalysed by 5'-methylthioinosine phosphorylase: Msip34_1418.
* S-Inosyl-L-homocysteine => S-Adenosyl-L-homocysteine. S-Adenosyl-L-homocysteine + H2O <=> S-Inosyl-L-homocysteine + Ammonia (R00193, EC 3.5.4.28). Catalysed by 5-methylthioadenosine/S-adenosylhomocysteine deaminase: Msip34_1680.
* L-Homoserine => O-Acetyl-L-homoserine. Acetyl-CoA + L-Homoserine <=> CoA + O-Acetyl-L-homoserine (R01776, EC 2.3.1.31). Catalysed by homoserine O-acetyltransferase/O-succinyltransferase: Msip34_2523.
* O-Acetyl-L-homoserine => L-Homocysteine. O-Acetyl-L-homoserine + Hydrogen sulfide <=> L-Homocysteine + Acetate (R01287, EC 2.5.1.49). Catalysed by O-acetylhomoserine (thiol)-lyase: Msip34_1938.
* O-Acetyl-L-homoserine => L-Homocysteine. O-Acetyl-L-homoserine + Thiosulfate + Thioredoxin + H+ <=> L-Homocysteine + Sulfite + Thioredoxin disulfide + Acetate (R02026). Catalysed by O-acetylhomoserine (thiol)-lyase: Msip34_1938.
* 2-Oxobutanoate <=> (S)-2-Aminobutanoate. (S)-2-Aminobutanoate + 2-Oxoglutarate <=> 2-Oxobutanoate + L-Glutamate (R10991, EC 2.6.1.42). Catalysed by branched-chain amino acid aminotransferase: Msip34_2144.
* (S)-2-Aminobutanoate => gamma-L-Glutamyl-L-2-aminobutyrate. ATP + L-Glutamate + (S)-2-Aminobutanoate <=> ADP + Orthophosphate + gamma-L-Glutamyl-L-2-aminobutyrate (R10993, EC 6.3.2.2). Catalysed by glutamate---cysteine ligase: Msip34_2591.
* gamma-L-Glutamyl-L-2-aminobutyrate => Ophthalmate. ATP + gamma-L-Glutamyl-L-2-aminobutyrate + Glycine <=> ADP + Orthophosphate + Ophthalmate (R10994, EC 6.3.2.3). Catalysed by glutathione synthase: Msip34_2592.
* O-Succinyl-L-homoserine => L-Homocysteine. O-Succinyl-L-homoserine + Hydrogen sulfide <=> L-Homocysteine + Succinate (R01288, EC 2.5.1.-). Catalysed by O-succinylhomoserine sulfhydrylase: Msip34_1539.
* L-Cysteine <=> Pyruvate. L-Cysteine + H2O <=> Hydrogen sulfide + Pyruvate + Ammonia (R00782, EC 4.4.1.13). Catalysed by cysteine-S-conjugate beta-lyase: Msip34_1430.
* 3-Sulfino-L-alanine => 3-Sulfinylpyruvate. 3-Sulfino-L-alanine + 2-Oxoglutarate <=> 3-Sulfinylpyruvate + L-Glutamate (R02619, EC 2.6.1.1). Catalysed by aspartate aminotransferase: Msip34_1261.
* L-Cysteine <=> Mercaptopyruvate. L-Cysteine + 2-Oxoglutarate <=> Mercaptopyruvate + Glutamate (R00896, EC 2.6.1.1). Catalysed by aspartate aminotransferase: Msip34_1261.
* L-Cysteate <=> 3-Sulfopyruvate. L-Cysteate + 2-Oxoglutarate <=> 3-Sulfopyruvate + L-Glutamate (R02433, EC 2.6.1.1). Catalysed by aspartate aminotransferase: Msip34_1261.
* L-Cystine => Thiocysteine. L-Cystine + H2O <=> Pyruvate + Ammonia + Thiocysteine (R02408, EC 4.4.1.13). Catalysed by cysteine-S-conjugate beta-lyase: Msip34_1430.
* O-Phospho-L-serine <=> 3-Phosphonooxypyruvate. O-Phospho-L-serine + 2-Oxoglutarate <=> 3-Phosphonooxypyruvate + L-Glutamate (R04173, EC 2.6.1.52). Catalysed by phosphoserine aminotransferase: Msip34_1534.
* O-Phospho-L-serine => L-Cysteine. O-Phospho-L-serine + Hydrogen sulfide <=> L-Cysteine + Orthophosphate (R07274, EC 2.5.1.47). Catalysed by cysteine synthase: Msip34_0648.
* O-Acetyl-L-serine => S-Sulfo-L-cysteine. O-Acetyl-L-serine + Thiosulfate <=> S-Sulfo-L-cysteine + Acetate (R03132, EC 2.5.1.144). Catalysed by S-sulfo-L-cysteine synthase (O-acetyl-L-serine-dependent): Msip34_0938.

[Modules complete in this genome]
* Cysteine biosynthesis, serine => cysteine (M00021)
